One subsystem of Path2Models BMID000000141088, a genome-scale metabolic model of Caenorhabditis briggsae: 10 reactions and 16 genes.
The model assigns no subsystems; reactions are grouped by the KEGG pathway of their KEGG reaction, so a group may be only a fragment of its pathway. Arrows are two-way because the pipeline did not curate directions.

reaction | equation | compartment | EC | gene rule | PMID
retinol:NAD+ oxidoreductase | H(+) + NADH(2-) + retinal ⇌ all-trans-retinol + NAD(+) | intracellular | 1.1.1.1, 1.1.1.105 | CBG17892 or CBG23238 or CBG23239 or CBG09503 or CBG24129 or CBG04146 or CBG23222 | -
Acyl-CoA:retinol O-acyltransferase | all-trans-retinol + acyl-CoA ⇌ CoA + retinyl ester | intracellular | 2.3.1.76 | CBG23107 | -
Palmitoyl-CoA:retinol O-acyltransferase | all-trans-retinol + palmitoyl-CoA ⇌ CoA + all-trans-retinyl palmitate | intracellular | 2.3.1.76 | CBG23107 | -
retinol: NADP+ oxidoreductase | H(+) + retinal + NADPH ⇌ all-trans-retinol + NADP(+) | intracellular | 1.1.1.-, 1.1.1.105, 1.1.1.300 | CBG09503 or CBG24129 or CBG17892 or CBG23238 or CBG23239 | -
R08392 | H2O + NADP(+) + all-trans-4-Hydroxyretinoic acid ⇌ H(+) + dioxygen + retinoate + NADPH | intracellular | 1.14.14.1 | CBG01027 or CBG01302 | -
R08391 | H2O + NADP(+) + all-trans-5,6-Epoxyretinoic acid ⇌ H(+) + dioxygen + retinoate + NADPH | intracellular | 1.14.14.1 | CBG01027 or CBG01302 | -
R08390 | H2O + NADP(+) + all-trans-18-Hydroxyretinoic acid ⇌ H(+) + dioxygen + retinoate + NADPH | intracellular | 1.14.14.1 | CBG01027 or CBG01302 | -
R02902 | UDP + retinoyl glucuronide ⇌ retinoate + UDP-alpha-D-glucuronate(3-) | intracellular | 2.4.1.17 | CBG00090 or CBG00954 or CBG09373 or CBG17190 or CBG18047 or CBG23424 | -
R08383 | H(+) + 9-cis-retinal + NADPH ⇌ 9-cis-retinol + NADP(+) | intracellular | 1.1.1.-, 1.1.1.105, 1.1.1.300, 1.1.1.315 | CBG09503 or CBG24129 | -
Palmitoyl-CoA:retinol O-acyltransferase | 11-cis-retinol + palmitoyl-CoA ⇌ CoA + 11-cis-retinyl palmitate | intracellular | 2.3.1.76 | CBG23107 | -

Subsystem: Retinol metabolism